Lipoprotein biosynthesis (N-acyl transfer) in Occultella aeris

Class: Protein modification. Proteins placed by automatic annotation (unreviewed entries).

Member: apolipoprotein N-acyltransferase (EC 2.3.1.269). Genes: lnt_1 (HALOF300_02715, A0A7M4DKQ1), lnt_2 (HALOF300_05306, A0A7M4DT04)
  N-terminal S-1,2-diacyl-sn-glyceryl-L-cysteinyl-[lipoprotein] + a glycerophospholipid = N-acyl-S-1,2-diacyl-sn-glyceryl-L-cysteinyl-[lipoprotein] + a 2-acyl-sn-glycero-3-phospholipid + H(+) [RHEA:48228]
